Organism: Natronococcus occultus SP4. Proteins placed by automatic annotation (unreviewed entries).

Other members. Genes: Natoc_0778 (L0JWE3)

Pathway: dimethylallyl diphosphate biosynthesis (isoprenoid biosynthesis) in Natronococcus occultus SP4.
